Glycerophospholipid metabolism in Qipengyuania pelagi

Class: Membrane lipid metabolism. Proteins placed by automatic annotation (unreviewed entries).

Member: glycerol-3-phosphate dehydrogenase [NAD(P)(+)] (EC 1.1.1.94); glycerol-3-phosphate dehydrogenase (NAD(+)) (EC 1.1.1.8). Genes: gpsA (GRI47_02030, A0A844Y3X4)
  sn-glycerol 3-phosphate + NAD(+) = dihydroxyacetone phosphate + NADH + H(+) [RHEA:11092]
  sn-glycerol 3-phosphate + NADP(+) = dihydroxyacetone phosphate + NADPH + H(+) [RHEA:11096]
